Amino acid metabolism > biosynthesis > shikimate family > tryptophan
Solanum lycopersicum, MapMan bin assignment (PLAZA 5.0)

Identifier: 4.1.5.3
Parent bin: Amino acid metabolism > biosynthesis > shikimate family
Child terms with annotated genes: Amino acid metabolism > biosynthesis > shikimate family > tryptophan > anthranilate synthase heterodimer (3); Amino acid metabolism > biosynthesis > shikimate family > tryptophan > anthranilate phosphoribosyltransferase (2); Amino acid metabolism > biosynthesis > shikimate family > tryptophan > phosphoribosyanthranilate isomerase (2); Amino acid metabolism > biosynthesis > shikimate family > tryptophan > indole-3-glycerol phosphate synthase (1); Amino acid metabolism > biosynthesis > shikimate family > tryptophan > tryptophan synthase heterodimer (3)

Amino acid metabolism > biosynthesis > shikimate family > tryptophan > anthranilate synthase heterodimer (3):
- LOC101265030 (anthranilate synthase alpha subunit 1, chloroplastic)
- LOC101244841 (anthranilate synthase beta subunit 2, chloroplastic-like)
- LOC101263817 (anthranilate synthase alpha subunit 1, chloroplastic-like)

Amino acid metabolism > biosynthesis > shikimate family > tryptophan > anthranilate phosphoribosyltransferase (2):
- LOC101249247 (anthranilate phosphoribosyltransferase, chloroplastic-like)
- LOC101257271 (anthranilate phosphoribosyltransferase, chloroplastic)

Amino acid metabolism > biosynthesis > shikimate family > tryptophan > phosphoribosyanthranilate isomerase (2):
- LOC101251295 (N-(5'-phosphoribosyl)anthranilate isomerase 1, chloroplastic)
- LOC101251841 (N-(5'-phosphoribosyl)anthranilate isomerase 1, chloroplastic)

Amino acid metabolism > biosynthesis > shikimate family > tryptophan > indole-3-glycerol phosphate synthase (1):
LOC101250390

Amino acid metabolism > biosynthesis > shikimate family > tryptophan > tryptophan synthase heterodimer (3):
LOC101256529 LOC101255433 LOC101254921
